Pathway: Pantothenate and CoA biosynthesis - Terrilactibacillus sp. S3-3
KEGG pathway tei00770
Organism: Terrilactibacillus sp. S3-3 (Prokaryotes > Bacteria > Bacilli > Terrilactibacillus)
Derived from the reference map by orthology, which does not show that the pathway is active here.
Only part of this genome's gene assignments is listed here.
Class: Metabolism > Metabolism of cofactors and vitamins

[Reactions]
  2-Dehydropantoate <=> (R)-Pantoate. (R)-Pantoate + NADP+ <=> 2-Dehydropantoate + NADPH + H+ (R02472, EC 1.1.1.169). Catalysed by 2-dehydropantoate 2-reductase: QS257_03065.
  Pantothenate => D-4'-Phosphopantothenate. ATP + Pantothenate <=> ADP + D-4'-Phosphopantothenate (R03018, EC 2.7.1.33). Catalysed by type I pantothenate kinase: coaA (QS257_01185).
  Dephospho-CoA => CoA. ATP + Dephospho-CoA <=> ADP + CoA (R00130, EC 2.7.1.24). Catalysed by dephospho-CoA kinase: coaE (QS257_07570).
  3-Aminopropanal => beta-Alanine. 3-Aminopropanal + NAD+ + H2O <=> beta-Alanine + NADH + H+ (R00904, EC 1.2.1.3). Catalysed by aldehyde dehydrogenase (NAD+): QS257_04110.
  CoA + Apo-[acyl-carrier protein] => Acyl-carrier protein + Adenosine 3',5'-bisphosphate. CoA + Apo-[acyl-carrier protein] <=> Adenosine 3',5'-bisphosphate + Acyl-carrier protein (R01625, EC 2.7.8.7). Catalysed by holo-[acyl-carrier protein] synthase: acpS (QS257_03585).
  Pyruvate => (S)-2-Acetolactate. (S)-2-Acetolactate + CO2 <=> 2 Pyruvate (R00226, EC 2.2.1.6). Catalysed by acetolactate synthase I/III small subunit: ilvN (QS257_16195).
  3-Ureidopropionate => beta-Alanine. 3-Ureidopropionate + H2O <=> beta-Alanine + CO2 + Ammonia (R00905, EC 3.5.1.6). Catalysed by beta-ureidopropionase / N-carbamoyl-L-amino-acid hydrolase: QS257_12360.
  Pantetheine => Pantetheine 4'-phosphate. ATP + Pantetheine <=> ADP + Pantetheine 4'-phosphate (R02971, EC 2.7.1.33). Catalysed by type I pantothenate kinase: coaA.
  N-((R)-Pantothenoyl)-L-cysteine => (R)-4'-Phosphopantothenoyl-L-cysteine. ATP + N-((R)-Pantothenoyl)-L-cysteine <=> ADP + (R)-4'-Phosphopantothenoyl-L-cysteine (R04391, EC 2.7.1.33). Catalysed by type I pantothenate kinase: coaA.
